Organism: Pullulanibacillus camelliae. Proteins placed by automatic annotation (unreviewed entries).

Sub-pathway: protein N(6)-(lipoyl)lysine from lipoate
Step 1 of 2: lipoate--protein ligase (EC 6.3.1.20). Genes: lplJ (GCM10011391_24370, A0A8J3DVA3)
  L-lysyl-[lipoyl-carrier protein] + (R)-lipoate + ATP = N(6)-[(R)-lipoyl]-L-lysyl-[lipoyl-carrier protein] + AMP + diphosphate + H(+) [RHEA:49288]

Pathway: protein lipoylation via exogenous pathway (protein modification) in Pullulanibacillus camelliae.
